# Homologous recombination - Silicimonas algicola
KEGG pathway salo03440
Organism: Silicimonas algicola (Prokaryotes > Bacteria > Alphaproteobacteria > Silicimonas)
The steps and any description are KEGG's general ones. This genome's genes are matched to them by orthology.
Class: Genetic Information Processing > Replication and repair

Genes:
recJ (EF888_06940): single-stranded-DNA-specific exonuclease RecJ [K07462; EC 3.1.-.-]
ssb (EF888_03405): single-stranded DNA-binding protein [K03111]
recF (EF888_00020): DNA replication/repair protein RecF [K03629]
recO (EF888_00400): DNA repair protein RecO [K03584]
recR (EF888_18805): recombination protein RecR [K06187]
recA (EF888_12230): recombinase RecA [K03553]
polA (EF888_03860): DNA polymerase I [K02335; EC 2.7.7.7]
ruvA (EF888_04110): Holliday junction branch migration protein RuvA [K03550]
ruvB (EF888_04115): Holliday junction branch migration DNA helicase RuvB [K03551; EC 5.6.2.4]
ruvC (EF888_04105): crossover junction endodeoxyribonuclease RuvC [K01159; EC 3.1.21.10]
recG (EF888_10535): ATP-dependent DNA helicase RecG [K03655; EC 5.6.2.4]
EF888_12000: DNA polymerase III subunit alpha [K02337; EC 2.7.7.7]
EF888_00015: DNA polymerase III subunit beta [K02338; EC 2.7.7.7]
EF888_18790: DNA polymerase III subunit gamma/tau [K02343; EC 2.7.7.7]
EF888_00880: DNA polymerase III subunit delta [K02340; EC 2.7.7.7]
EF888_07095: DNA polymerase III subunit delta' [K02341; EC 2.7.7.7]
EF888_21265: DNA polymerase III subunit epsilon [K02342; EC 2.7.7.7]
EF888_11465: DNA polymerase III subunit chi [K02339; EC 2.7.7.7]
EF888_04070: primosomal protein N' [K04066; EC 5.6.2.4]
